L-threonine biosynthesis in Toxoplasma gondii ME49

Class: Amino-acid biosynthesis. Proteins placed by automatic annotation (unreviewed entries).

Sub-pathway: L-threonine from L-aspartate
Step 1 of 5: aspartate kinase (EC 2.7.2.4). Genes: TGME49_227090 (S8F134)
  L-aspartate + ATP = 4-phospho-L-aspartate + ADP [RHEA:23776]
